Cytoskeleton organisation > microtubular network > microtubule dynamics
Arabidopsis thaliana, MapMan bin assignment (MapMan store resource 532)

Identifier: 20.1.5
Parent bin: Cytoskeleton organisation > microtubular network
Child terms with annotated genes: Cytoskeleton organisation > microtubular network > microtubule dynamics > microtubule (MT) plus-end-tracking (11); Cytoskeleton organisation > microtubular network > microtubule dynamics > microtubule-stabilizing factor (WDL) (8); Cytoskeleton organisation > microtubular network > microtubule dynamics > regulatory E3 ubiquitin ligase (MREL/JUL) (3); Cytoskeleton organisation > microtubular network > microtubule dynamics > regulatory protein (SPR2) of microtubule growth pause state (2); Cytoskeleton organisation > microtubular network > microtubule dynamics > cortical microtubule organisation (11)

Cytoskeleton organisation > microtubular network > microtubule dynamics > microtubule (MT) plus-end-tracking (11):
- EB1a (microtubule end binding protein EB1A)
- AT2G37070 (TRIO/F-actin-binding protein)
- SP1L1 (SPIRAL1-like1)
- SP1L2 (SPIRAL1-like2)
- SP1L5 (SPIRAL1-like5)
- SPR1 (spiral1)
- EB1C (end binding protein 1C)
- SP1L3 (SPIRAL1-like3)
- SP1L4 (SPIRAL1-like4)
- AT3G53320 (mediator of RNA polymerase II transcription subunit-like protein)
- EB1B (end binding protein 1B)

Cytoskeleton organisation > microtubular network > microtubule dynamics > microtubule-stabilizing factor (WDL) (8):
- AT1G70950 (TPX2 (targeting protein for Xklp2) protein family)
- AT3G23090 (TPX2 (targeting protein for Xklp2) protein family)
- WDL1 (WVD2-like 1)
- AT2G25480 (TPX2 (targeting protein for Xklp2) protein family)
- AT4G32330 (TPX2 (targeting protein for Xklp2) protein family)
- AT1G54460 (TPX2 (targeting protein for Xklp2) protein family)
- WVD2 (TPX2 (targeting protein for Xklp2) protein family)
- AT2G35880 (TPX2 (targeting protein for Xklp2) protein family)

Cytoskeleton organisation > microtubular network > microtubule dynamics > regulatory E3 ubiquitin ligase (MREL/JUL) (3):
AT4G31450 AT5G10650 AT5G24870

Cytoskeleton organisation > microtubular network > microtubule dynamics > regulatory protein (SPR2) of microtubule growth pause state (2):
- AT1G50890 (ARM repeat superfamily protein)
- TOR1 (ARM repeat superfamily protein)

Cytoskeleton organisation > microtubular network > microtubule dynamics > cortical microtubule organisation (11):
AT1G23790 AT4G13370 AT1G77580 AT2G31920 AT3G14170 AT4G18570 AT3G05270 AT1G08760 AT1G70340 AT1G21810 AT3G19610
